FAD biosynthesis in Lysobacter soli

Class: Cofactor biosynthesis. Proteins placed by automatic annotation (unreviewed entries).

Sub-pathway: FAD from FMN
Step 1 of 1: FAD synthase (EC 2.7.7.2); riboflavin kinase (EC 2.7.1.26). Genes: DX912_02095 (A0A3D8VJJ4)
  FMN + ATP + H(+) = FAD + diphosphate [RHEA:17237]
  riboflavin + ATP = FMN + ADP + H(+) [RHEA:14357]
